Clusters of the STRING functional association network
Organism: Lechevalieria fradiae
Each line gives the genes, then the name.

SDF81296.1 (Ribose transport system substrate-binding protein); SDG22575.1 (D-xylose transport system substrate-binding protein); SDG22598.1 (D-xylose transport system substrate-binding protein); SDG58949.1 (Putative multiple sugar transport system substrate-binding protein); SDG58964.1 (Putative multiple sugar transport system ATP-binding protein); SDG58981.1 (Putative multiple sugar transport system permease protein); SDG60162.1 (Simple sugar transport system substrate-binding protein); SDG60204.1 (Simple sugar transport system ATP-binding protein); SDG60219.1 (Simple sugar transport system permease protein); SDG60239.1 (Simple sugar transport system permease protein); SDH13955.1 (D-xylose transport system substrate-binding protein); SDH13973.1 (D-xylose transport system ATP-binding protein); SDH13990.1 (D-xylose transport system permease protein) -> Pentose transmembrane transport, and ABC transporter, permease
SDG22598.1 (D-xylose transport system substrate-binding protein); SDG60162.1 (Simple sugar transport system substrate-binding protein); SDG60204.1 (Simple sugar transport system ATP-binding protein); SDG60219.1 (Simple sugar transport system permease protein); SDG60239.1 (Simple sugar transport system permease protein); SDH13955.1 (D-xylose transport system substrate-binding protein); SDH13973.1 (D-xylose transport system ATP-binding protein); SDH13990.1 (D-xylose transport system permease protein) -> Monosaccharide binding, and ABC transporter, permease
SDF80398.1 (Glycosyl hydrolases family 2); SDF80424.1 (Ribose transport system permease protein); SDF80445.1 (Ribose transport system permease protein); SDF80464.1 (Ribose transport system ATP-binding protein); SDF80489.1 (Ribose transport system substrate-binding protein) -> Mixed, incl. Alpha-L-arabinofuranosidase B (ABFB) domain, and D-ribose transmembrane transport
SDH54669.1 (Transcriptional regulator, LacI family); SDH54692.1 (Ribose transport system ATP-binding protein); SDH54711.1 (Ribose transport system permease protein); SDH54735.1 (Ribose transport system substrate-binding protein/ribose transport sys); rbsK (Ribokinase) -> Mixed, incl. Periplasmic binding protein/LacI sugar binding domain, and Ribokinase/fructokinase
SDF38973.1 (Ribose transport system ATP-binding protein); SDF39001.1 (Ribose transport system permease protein); SDF39014.1 (Ribose transport system substrate-binding protein); SDF39043.1 (Predicted dehydrogenase); SDF39063.1 (Sugar phosphate isomerase/epimerase) -> Mixed, incl. D-ribose transmembrane transport, and Xylose isomerase-like TIM barrel
rbsA (Rhamnose transport system ATP-binding protein); SDG60551.1 (Rhamnose transport system permease protein); SDG60571.1 (Rhamnose transport system permease protein); SDG60590.1 (Rhamnose transport system substrate-binding protein); SDG60606.1 (L-rhamnose mutarotase); SDG60631.1 (L-rhamnose isomerase / sugar isomerase); SDG60640.1 (Rhamnulose-1-phosphate aldolase/alcohol dehydrogenase); SDG60665.1 (Rhamnulokinase) -> Mixed, incl. Rhamnulokinase, and Rhamnose metabolism
SDF59848.1 (Malonate-semialdehyde dehydrogenase (acetylating) / methylmalonate-sem); SDF59870.1 (DNA-binding transcriptional regulator, LacI/PurR family); SDF59884.1 (Myo-inositol 2-dehydrogenase / D-chiro-inositol 1-dehydrogenase); SDF59904.1 (Inosose dehydratase); SDF59922.1 (Simple sugar transport system substrate-binding protein); SDF59945.1 (Simple sugar transport system permease protein); SDF59960.1 (Simple sugar transport system ATP-binding protein); SDF59984.1 (5-dehydro-2-deoxygluconokinase); SDF59999.1 (Hypothetical protein); SDF60019.1 (5-deoxy-glucuronate isomerase); SDF60034.1 (3D-(3,5/4)-trihydroxycyclohexane-1,2-dione acylhydrolase (decyclizing)) -> Mixed, incl. Inositol catabolic process, and Methylmalonate-semialdehyde dehydrogenase
SDF59884.1 (Myo-inositol 2-dehydrogenase / D-chiro-inositol 1-dehydrogenase); SDF59904.1 (Inosose dehydratase); SDF59984.1 (5-dehydro-2-deoxygluconokinase); SDF60019.1 (5-deoxy-glucuronate isomerase); SDF60034.1 (3D-(3,5/4)-trihydroxycyclohexane-1,2-dione acylhydrolase (decyclizing)) -> Inositol catabolic process, and Ribokinase/fructokinase
SDF76053.1 (LacI family transcriptional regulator); SDG44184.1 (LacI family transcriptional regulator); SDG59064.1 (LacI family transcriptional regulator); SDG59235.1 (DNA-binding transcriptional regulator, LacI/PurR family); SDG60003.1 (DNA-binding transcriptional regulator, LacI/PurR family); SDG60101.1 (DNA-binding transcriptional regulator, LacI/PurR family); SDG60728.1 (DNA-binding transcriptional regulator, LacI/PurR family); SDG60753.1 (Hypothetical protein); SDG60769.1 (cephalosporin-C deacetylase); SDG60796.1 (DNA-binding transcriptional regulator, LacI/PurR family); SDG60810.1 (LacI family transcriptional regulator); SDG70312.1 (DNA-binding transcriptional regulator, LacI/PurR family); SDG93797.1 (DNA-binding transcriptional regulator, LacI/PurR family); SDG97163.1 (DNA-binding transcriptional regulator, LacI/PurR family); SDG97181.1 (DNA-binding transcriptional regulator, LacI/PurR family) -> LacI-type HTH domain
SDG59064.1 (LacI family transcriptional regulator); SDG59235.1 (DNA-binding transcriptional regulator, LacI/PurR family); SDG60003.1 (DNA-binding transcriptional regulator, LacI/PurR family); SDG70312.1 (DNA-binding transcriptional regulator, LacI/PurR family); SDG93797.1 (DNA-binding transcriptional regulator, LacI/PurR family) -> Bacterial regulatory proteins, lacI family, and Periplasmic binding protein-like domain
SDG60101.1 (DNA-binding transcriptional regulator, LacI/PurR family); SDG60728.1 (DNA-binding transcriptional regulator, LacI/PurR family); SDG60753.1 (Hypothetical protein); SDG60769.1 (cephalosporin-C deacetylase); SDG60796.1 (DNA-binding transcriptional regulator, LacI/PurR family); SDG60810.1 (LacI family transcriptional regulator) -> Polysaccharide lyase family 11, and Helix_turn _helix lactose operon repressor
SDF75082.1 (Basic membrane protein A); SDF93435.1 (Osmoprotectant transport system ATP-binding protein); SDF93450.1 (Osmoprotectant transport system permease protein); SDF93468.1 (Osmoprotectant transport system permease protein); SDF93484.1 (Osmoprotectant transport system substrate-binding protein); SDF89346.1 (Hypothetical protein); SDF89364.1 (Basic membrane protein A); SDF89388.1 (Simple sugar transport system ATP-binding protein); SDF89403.1 (Simple sugar transport system permease protein); SDF89423.1 (Simple sugar transport system permease protein); SDG25598.1 (Osmoprotectant transport system substrate-binding protein); SDG25617.1 (Osmoprotectant transport system permease protein); SDG25637.1 (Osmoprotectant transport system ATP-binding protein); SDG25655.1 (Osmoprotectant transport system permease protein); SDG25694.1 (4-oxalocrotonate tautomerase); psuG (Pseudouridine-5'-phosphate glycosidase); SDG25744.1 (Uracil phosphoribosyltransferase); SDG25764.1 (Probable blue pigment (indigoidine) exporter); SDG18643.1 (Glycine betaine/proline transport system substrate-binding protein); SDG18665.1 (Glycine betaine/proline transport system permease protein); SDG18687.1 (Glycine betaine/proline transport system ATP-binding protein); SDG79235.1 (D-methionine transport system substrate-binding protein); SDG79260.1 (D-methionine transport system permease protein); SDG79276.1 (D-methionine transport system ATP-binding protein); SDG94479.1 (Aerobic C4-dicarboxylate transport protein); SDG94500.1 (Hypothetical protein); SDH13846.1 (Sugar or nucleoside kinase, ribokinase family); psuG-2 (Pseudouridine-5'-phosphate glycosidase); SDH13882.1 (Protein of unknown function); SDH60327.1 (Choline/carnitine/betaine transport) -> Mixed, incl. Glycine betaine transport, and ABC-type glycine betaine transport system, substrate-binding domain
SDF93435.1 (Osmoprotectant transport system ATP-binding protein); SDF93450.1 (Osmoprotectant transport system permease protein); SDF93468.1 (Osmoprotectant transport system permease protein); SDF93484.1 (Osmoprotectant transport system substrate-binding protein); SDG25598.1 (Osmoprotectant transport system substrate-binding protein); SDG25617.1 (Osmoprotectant transport system permease protein); SDG25637.1 (Osmoprotectant transport system ATP-binding protein); SDG25655.1 (Osmoprotectant transport system permease protein); SDG18643.1 (Glycine betaine/proline transport system substrate-binding protein); SDG18665.1 (Glycine betaine/proline transport system permease protein); SDG18687.1 (Glycine betaine/proline transport system ATP-binding protein); SDG79235.1 (D-methionine transport system substrate-binding protein); SDG79260.1 (D-methionine transport system permease protein); SDG79276.1 (D-methionine transport system ATP-binding protein); SDG94479.1 (Aerobic C4-dicarboxylate transport protein); SDG94500.1 (Hypothetical protein); SDH60327.1 (Choline/carnitine/betaine transport) -> Mixed, incl. Glycine betaine transport, and ABC-type glycine betaine transport system, substrate-binding domain
SDF93435.1 (Osmoprotectant transport system ATP-binding protein); SDF93450.1 (Osmoprotectant transport system permease protein); SDF93468.1 (Osmoprotectant transport system permease protein); SDF93484.1 (Osmoprotectant transport system substrate-binding protein); SDG25598.1 (Osmoprotectant transport system substrate-binding protein); SDG25617.1 (Osmoprotectant transport system permease protein); SDG25637.1 (Osmoprotectant transport system ATP-binding protein); SDG25655.1 (Osmoprotectant transport system permease protein) -> Mixed, incl. Glycine betaine transport, and ABC-type glycine betaine transport system, substrate-binding domain
SDG79235.1 (D-methionine transport system substrate-binding protein); SDG79260.1 (D-methionine transport system permease protein); SDG79276.1 (D-methionine transport system ATP-binding protein); SDG94479.1 (Aerobic C4-dicarboxylate transport protein); SDG94500.1 (Hypothetical protein) -> Mixed, incl. Sodium:dicarboxylate symporter, and Methionine transport
SDF34026.1 (Polyvinyl alcohol dehydrogenase (cytochrome)); SDF35047.1 (2,4-dienoyl-CoA reductase); SDF36042.1 (Biotin/methionine sulfoxide reductase); SDF36557.1 (Glutamate dehydrogenase (NAD(P)+)); SDF42720.1 (Acyl-CoA reductase); SDF43515.1 (Acyl-CoA reductase); SDF43591.1 (Alcohol dehydrogenase); SDF46886.1 (Acyl-CoA reductase); SDF62282.1 (L-proline dehydrogenase); proC (Pyrroline-5-carboxylate reductase); pxpA (UPF0271 protein); SDF75599.1 (Alcohol dehydrogenase); SDF78737.1 (Acyl-CoA reductase); SDF78762.1 (D-arabinose 1-dehydrogenase, Zn-dependent alcohol dehydrogenase family); SDF74556.1 (Hypothetical protein); SDF92817.1 (Delta-1-pyrroline-5-carboxylate dehydrogenase); SDF89851.1 (Aldehyde dehydrogenase family protein); SDF89861.1 (Aldehyde dehydrogenase (NAD+)); SDF89888.1 (Deoxyribose-phosphate aldolase); SDG11229.1 (4-aminobutyrate---pyruvate transaminase); SDG11579.1 (Glutamine synthetase); SDG19471.1 (Glutamate dehydrogenase); SDG20077.1 (Aldehyde dehydrogenase); SDG20286.1 (Delta-1-pyrroline-5-carboxylate dehydrogenase); SDG20311.1 (L-proline dehydrogenase); proA (Glutamate-5-semialdehyde dehydrogenase); proB (Glutamate 5-kinase); murI (Glutamate racemase); SDG27081.1 (Glutamine synthetase); SDG31839.1 (Hypothetical protein); SDG31857.1 (Glutamine synthetase); SDG47216.1 (precorrin-3B synthase); SDG58073.1 (Succinate-semialdehyde dehydrogenase / glutarate-semialdehyde dehydrog); SDG59746.1 (Acyl-CoA reductase); SDG68460.1 (Uncharacterized zinc-type alcohol dehydrogenase-like protein); glsA (L-glutaminase); SDG64943.1 (S-(hydroxymethyl)glutathione dehydrogenase / alcohol dehydrogenase); SDG65646.1 (2,2-dialkylglycine decarboxylase (pyruvate)); SDG76581.1 (NAD-dependent dihydropyrimidine dehydrogenase, PreA subunit); SDG77297.1 (Leucine dehydrogenase); SDG75995.1 (ATP-binding protein involved in chromosome partitioning); SDG85981.1 (Ornithine--oxo-acid transaminase); SDG84282.1 (Glutamate synthase conserved region-containing protein); SDG92058.1 (Acetyltransferase (GNAT) family protein); SDG94438.1 (Glutamate synthase (NADPH/NADH) small chain); SDG94459.1 (Glutamate synthase (NADPH/NADH) large chain); SDG98268.1 (Glutamate dehydrogenase (NADP+)); SDH07712.1 (Aldehyde dehydrogenase (NAD+)); SDH05371.1 (acetyl-CoA synthetase); SDH18550.1 (4-aminobutyrate aminotransferase); SDH18576.1 (Malonate-semialdehyde dehydrogenase (acetylating) / methylmalonate-sem); SDH32412.1 (Hypothetical protein); SDH42163.1 (Glutamine synthetase) -> Mixed, incl. Aldehyde dehydrogenase domain, and Alanine, aspartate and glutamate metabolism
SDF75082.1 (Basic membrane protein A); SDF89346.1 (Hypothetical protein); SDF89364.1 (Basic membrane protein A); SDF89388.1 (Simple sugar transport system ATP-binding protein); SDF89403.1 (Simple sugar transport system permease protein); SDF89423.1 (Simple sugar transport system permease protein); SDG25694.1 (4-oxalocrotonate tautomerase); psuG (Pseudouridine-5'-phosphate glycosidase); SDG25744.1 (Uracil phosphoribosyltransferase); SDG25764.1 (Probable blue pigment (indigoidine) exporter); SDH13846.1 (Sugar or nucleoside kinase, ribokinase family); psuG-2 (Pseudouridine-5'-phosphate glycosidase); SDH13882.1 (Protein of unknown function) -> Mixed, incl. Indigoidine synthase A-like, and ABC transporter substrate-binding protein PnrA-like
SDG25694.1 (4-oxalocrotonate tautomerase); psuG (Pseudouridine-5'-phosphate glycosidase); SDG25744.1 (Uracil phosphoribosyltransferase); SDG25764.1 (Probable blue pigment (indigoidine) exporter); SDH13846.1 (Sugar or nucleoside kinase, ribokinase family); psuG-2 (Pseudouridine-5'-phosphate glycosidase); SDH13882.1 (Protein of unknown function) -> Mixed, incl. Indigoidine synthase A-like, and Uracil salvage
SDF35047.1 (2,4-dienoyl-CoA reductase); SDF36042.1 (Biotin/methionine sulfoxide reductase); SDF36557.1 (Glutamate dehydrogenase (NAD(P)+)); SDF43515.1 (Acyl-CoA reductase); SDF62282.1 (L-proline dehydrogenase); proC (Pyrroline-5-carboxylate reductase); pxpA (UPF0271 protein); SDF74556.1 (Hypothetical protein); SDF92817.1 (Delta-1-pyrroline-5-carboxylate dehydrogenase); SDG11579.1 (Glutamine synthetase); SDG19471.1 (Glutamate dehydrogenase); SDG20286.1 (Delta-1-pyrroline-5-carboxylate dehydrogenase); SDG20311.1 (L-proline dehydrogenase); proA (Glutamate-5-semialdehyde dehydrogenase); proB (Glutamate 5-kinase); murI (Glutamate racemase); SDG27081.1 (Glutamine synthetase); SDG31839.1 (Hypothetical protein); SDG31857.1 (Glutamine synthetase); SDG47216.1 (precorrin-3B synthase); glsA (L-glutaminase); SDG76581.1 (NAD-dependent dihydropyrimidine dehydrogenase, PreA subunit); SDG77297.1 (Leucine dehydrogenase); SDG75995.1 (ATP-binding protein involved in chromosome partitioning); SDG85981.1 (Ornithine--oxo-acid transaminase); SDG84282.1 (Glutamate synthase conserved region-containing protein); SDG94438.1 (Glutamate synthase (NADPH/NADH) small chain); SDG94459.1 (Glutamate synthase (NADPH/NADH) large chain); SDG98268.1 (Glutamate dehydrogenase (NADP+)); SDH42163.1 (Glutamine synthetase) -> Mixed, incl. Glutamine family amino acid biosynthetic process, and Oxidoreductase activity, acting on the CH-NH2 group of donors, NAD or NADP as acceptor
SDF36557.1 (Glutamate dehydrogenase (NAD(P)+)); SDF43515.1 (Acyl-CoA reductase); SDF62282.1 (L-proline dehydrogenase); proC (Pyrroline-5-carboxylate reductase); pxpA (UPF0271 protein); SDF92817.1 (Delta-1-pyrroline-5-carboxylate dehydrogenase); SDG11579.1 (Glutamine synthetase); SDG19471.1 (Glutamate dehydrogenase); SDG20286.1 (Delta-1-pyrroline-5-carboxylate dehydrogenase); SDG20311.1 (L-proline dehydrogenase); proA (Glutamate-5-semialdehyde dehydrogenase); proB (Glutamate 5-kinase); murI (Glutamate racemase); SDG27081.1 (Glutamine synthetase); SDG31839.1 (Hypothetical protein); SDG31857.1 (Glutamine synthetase); glsA (L-glutaminase); SDG85981.1 (Ornithine--oxo-acid transaminase); SDG94438.1 (Glutamate synthase (NADPH/NADH) small chain); SDG98268.1 (Glutamate dehydrogenase (NADP+)); SDH42163.1 (Glutamine synthetase) -> Mixed, incl. Proline metabolic process, and Ammonia ligase activity
SDF75082.1 (Basic membrane protein A); SDF89364.1 (Basic membrane protein A); SDF89388.1 (Simple sugar transport system ATP-binding protein); SDF89403.1 (Simple sugar transport system permease protein); SDF89423.1 (Simple sugar transport system permease protein) -> ABC transporter substrate-binding protein PnrA-like, and ABC transporter, permease
SDF40974.1 (Cytosine/adenosine deaminase); SDF43398.1 (Xanthine dehydrogenase YagR molybdenum-binding subunit); SDF43420.1 (Xanthine dehydrogenase YagS FAD-binding subunit); SDF43426.1 (Xanthine dehydrogenase YagT iron-sulfur-binding subunit); SDF45880.1 (Isoquinoline 1-oxidoreductase, beta subunit); SDF45903.1 (Isoquinoline 1-oxidoreductase, alpha subunit/isoquinoline 1-oxidoreduc); SDF55124.1 (5-methylthioadenosine/S-adenosylhomocysteine deaminase); SDF81094.1 (Cytosine/adenosine deaminase); SDG04588.1 (Xanthine dehydrogenase YagT iron-sulfur-binding subunit); SDG04603.1 (Xanthine dehydrogenase YagS FAD-binding subunit); SDG04619.1 (Xanthine dehydrogenase YagR molybdenum-binding subunit); SDG26189.1 (Xanthine dehydrogenase YagT iron-sulfur-binding subunit); SDG26206.1 (Xanthine dehydrogenase YagS FAD-binding subunit); SDG26222.1 (Xanthine dehydrogenase YagR molybdenum-binding subunit); SDG35013.1 (Imidazolonepropionase); SDG35058.1 (Haloacid dehalogenase superfamily, subfamily IA, variant 1 with third ); SDG35070.1 (AAA domain-containing protein); SDG35100.1 (Hypothetical protein); glnD (UTP--GlnB (protein PII) uridylyltransferase, GlnD); SDG35154.1 (Nitrogen regulatory protein P-II family); SDG35171.1 (Ammonium transporter, Amt family); SDG35190.1 (TAP-like protein); alc (Allantoicase); SDG35262.1 (Glycerate kinase); SDG35287.1 (Tartronate-semialdehyde synthase); SDG35303.1 (2-hydroxy-3-oxopropionate reductase); SDG35322.1 (Hydroxypyruvate isomerase); SDG35343.1 (2-oxo-4-hydroxy-4-carboxy-5-ureidoimidazoline decarboxylase); SDG35369.1 (Urate oxidase); SDG35402.1 (Citrate lyase beta subunit); SDG65256.1 (Xanthine dehydrogenase YagR molybdenum-binding subunit); SDG99739.1 (MoxR-like ATPase); SDG99754.1 (Hypothetical protein); SDG99775.1 (Xanthine dehydrogenase accessory factor); SDG99800.1 (Carbon-monoxide dehydrogenase small subunit); SDG99811.1 (Carbon-monoxide dehydrogenase large subunit); SDG99837.1 (Carbon-monoxide dehydrogenase medium subunit); SDG99856.1 (Carbon monoxide dehydrogenase subunit G); SDG99876.1 (Poly-gamma-glutamate synthesis protein (capsule biosynthesis protein)); SDH08352.1 (Nicotine blue oxidoreductase); SDH13151.1 (Divalent cation tolerance protein); SDH13166.1 (Aminodeoxyfutalosine deaminase); SDH13183.1 (X-Pro dipeptidyl-peptidase); SDH17542.1 (Hypothetical protein); SDH17566.1 (Xanthine dehydrogenase accessory factor); SDH17589.1 (Putative MFS transporter, AGZA family, xanthine/uracil permease); SDH17608.1 (tRNA(Arg) A34 adenosine deaminase TadA); SDH17626.1 (CO or xanthine dehydrogenase, Mo-binding subunit); SDH17645.1 (Cytosine/adenosine deaminase); SDH17668.1 (Carbon-monoxide dehydrogenase small subunit); SDH17690.1 (CO or xanthine dehydrogenase, FAD-binding subunit); SDH17706.1 (5-hydroxyisourate hydrolase); SDH17732.1 (DNA-binding transcriptional regulator, PucR family); SDH17746.1 (Hypothetical protein); SDH17770.1 (Hypothetical protein) -> Mixed, incl. Carbon-monoxide dehydrogenase (acceptor) activity, and [2Fe-2S]-binding
SDF40974.1 (Cytosine/adenosine deaminase); SDF43398.1 (Xanthine dehydrogenase YagR molybdenum-binding subunit); SDF43420.1 (Xanthine dehydrogenase YagS FAD-binding subunit); SDF43426.1 (Xanthine dehydrogenase YagT iron-sulfur-binding subunit); SDF45880.1 (Isoquinoline 1-oxidoreductase, beta subunit); SDF45903.1 (Isoquinoline 1-oxidoreductase, alpha subunit/isoquinoline 1-oxidoreduc); SDF55124.1 (5-methylthioadenosine/S-adenosylhomocysteine deaminase); SDF81094.1 (Cytosine/adenosine deaminase); SDG04588.1 (Xanthine dehydrogenase YagT iron-sulfur-binding subunit); SDG04603.1 (Xanthine dehydrogenase YagS FAD-binding subunit); SDG04619.1 (Xanthine dehydrogenase YagR molybdenum-binding subunit); SDG26189.1 (Xanthine dehydrogenase YagT iron-sulfur-binding subunit); SDG26206.1 (Xanthine dehydrogenase YagS FAD-binding subunit); SDG26222.1 (Xanthine dehydrogenase YagR molybdenum-binding subunit); SDG65256.1 (Xanthine dehydrogenase YagR molybdenum-binding subunit); SDG99739.1 (MoxR-like ATPase); SDG99754.1 (Hypothetical protein); SDG99775.1 (Xanthine dehydrogenase accessory factor); SDG99800.1 (Carbon-monoxide dehydrogenase small subunit); SDG99811.1 (Carbon-monoxide dehydrogenase large subunit); SDG99837.1 (Carbon-monoxide dehydrogenase medium subunit); SDG99856.1 (Carbon monoxide dehydrogenase subunit G); SDG99876.1 (Poly-gamma-glutamate synthesis protein (capsule biosynthesis protein)); SDH08352.1 (Nicotine blue oxidoreductase); SDH13151.1 (Divalent cation tolerance protein); SDH13166.1 (Aminodeoxyfutalosine deaminase); SDH13183.1 (X-Pro dipeptidyl-peptidase); SDH17542.1 (Hypothetical protein); SDH17566.1 (Xanthine dehydrogenase accessory factor); SDH17589.1 (Putative MFS transporter, AGZA family, xanthine/uracil permease); SDH17608.1 (tRNA(Arg) A34 adenosine deaminase TadA); SDH17626.1 (CO or xanthine dehydrogenase, Mo-binding subunit); SDH17645.1 (Cytosine/adenosine deaminase); SDH17668.1 (Carbon-monoxide dehydrogenase small subunit); SDH17690.1 (CO or xanthine dehydrogenase, FAD-binding subunit); SDH17732.1 (DNA-binding transcriptional regulator, PucR family); SDH17746.1 (Hypothetical protein); SDH17770.1 (Hypothetical protein) -> Mixed, incl. Carbon-monoxide dehydrogenase (acceptor) activity, and [2Fe-2S]-binding
SDF40974.1 (Cytosine/adenosine deaminase); SDF43398.1 (Xanthine dehydrogenase YagR molybdenum-binding subunit); SDF43420.1 (Xanthine dehydrogenase YagS FAD-binding subunit); SDF43426.1 (Xanthine dehydrogenase YagT iron-sulfur-binding subunit); SDF45880.1 (Isoquinoline 1-oxidoreductase, beta subunit); SDF45903.1 (Isoquinoline 1-oxidoreductase, alpha subunit/isoquinoline 1-oxidoreduc); SDF55124.1 (5-methylthioadenosine/S-adenosylhomocysteine deaminase); SDF81094.1 (Cytosine/adenosine deaminase); SDG04588.1 (Xanthine dehydrogenase YagT iron-sulfur-binding subunit); SDG04603.1 (Xanthine dehydrogenase YagS FAD-binding subunit); SDG04619.1 (Xanthine dehydrogenase YagR molybdenum-binding subunit); SDG26189.1 (Xanthine dehydrogenase YagT iron-sulfur-binding subunit); SDG26206.1 (Xanthine dehydrogenase YagS FAD-binding subunit); SDG26222.1 (Xanthine dehydrogenase YagR molybdenum-binding subunit); SDG65256.1 (Xanthine dehydrogenase YagR molybdenum-binding subunit); SDG99739.1 (MoxR-like ATPase); SDG99754.1 (Hypothetical protein); SDG99775.1 (Xanthine dehydrogenase accessory factor); SDG99800.1 (Carbon-monoxide dehydrogenase small subunit); SDG99811.1 (Carbon-monoxide dehydrogenase large subunit); SDG99837.1 (Carbon-monoxide dehydrogenase medium subunit); SDG99856.1 (Carbon monoxide dehydrogenase subunit G); SDG99876.1 (Poly-gamma-glutamate synthesis protein (capsule biosynthesis protein)); SDH08352.1 (Nicotine blue oxidoreductase); SDH17566.1 (Xanthine dehydrogenase accessory factor); SDH17608.1 (tRNA(Arg) A34 adenosine deaminase TadA); SDH17626.1 (CO or xanthine dehydrogenase, Mo-binding subunit); SDH17645.1 (Cytosine/adenosine deaminase); SDH17668.1 (Carbon-monoxide dehydrogenase small subunit); SDH17690.1 (CO or xanthine dehydrogenase, FAD-binding subunit) -> Mixed, incl. Carbon-monoxide dehydrogenase (acceptor) activity, and [2Fe-2S]-binding
SDF43398.1 (Xanthine dehydrogenase YagR molybdenum-binding subunit); SDF43420.1 (Xanthine dehydrogenase YagS FAD-binding subunit); SDF43426.1 (Xanthine dehydrogenase YagT iron-sulfur-binding subunit); SDF45880.1 (Isoquinoline 1-oxidoreductase, beta subunit); SDF45903.1 (Isoquinoline 1-oxidoreductase, alpha subunit/isoquinoline 1-oxidoreduc); SDG04588.1 (Xanthine dehydrogenase YagT iron-sulfur-binding subunit); SDG04603.1 (Xanthine dehydrogenase YagS FAD-binding subunit); SDG04619.1 (Xanthine dehydrogenase YagR molybdenum-binding subunit); SDG26189.1 (Xanthine dehydrogenase YagT iron-sulfur-binding subunit); SDG26206.1 (Xanthine dehydrogenase YagS FAD-binding subunit); SDG26222.1 (Xanthine dehydrogenase YagR molybdenum-binding subunit); SDG65256.1 (Xanthine dehydrogenase YagR molybdenum-binding subunit); SDH08352.1 (Nicotine blue oxidoreductase); SDH17566.1 (Xanthine dehydrogenase accessory factor); SDH17608.1 (tRNA(Arg) A34 adenosine deaminase TadA); SDH17626.1 (CO or xanthine dehydrogenase, Mo-binding subunit); SDH17645.1 (Cytosine/adenosine deaminase); SDH17668.1 (Carbon-monoxide dehydrogenase small subunit); SDH17690.1 (CO or xanthine dehydrogenase, FAD-binding subunit) -> Mixed, incl. Carbon-monoxide dehydrogenase (acceptor) activity, and [2Fe-2S]-binding
